Pathway: Autophagy - other - Anthonomus grandis grandis (boll weevil)
KEGG pathway agrg04136
Organism: Anthonomus grandis grandis (boll weevil) (Eukaryotes > Animals > Insects > Coleoptera)
Genes are placed on KEGG's reference pathway by orthology. The organism may not use every step.
Only part of this genome's gene assignments is listed here.
Class: Cellular Processes > Transport and catabolism

[Interactions and regulation (reference wiring, genes placed by orthology)]
- raptor binds Tor.
- Tor binds Lst8.
- The complex of raptor + Tor + Lst8 inhibits the complex of Atg1 + 126739990 [ATG13] + Atg101 by phosphorylation.
- The complex of raptor + Tor + Lst8 activates Tap42.
- Tap42 activates mts.
- mts inhibits the complex of Atg1 + 126739990 [ATG13] + Atg101 by dephosphorylation.
- Atg1 activates 126739990 [ATG13].
- 126739990 [ATG13] binds Atg101.
- Pi3K59F activates 1-Phosphatidyl-D-myo-inositol by phosphorylation.
- 126741573 [ATG16L1] binds Atg5.
- The complex of 126741573 [ATG16L1] + Atg5 indirectly activates 126745169 [GABARAP]/126745223 [GABARAP].
- The complex of 126741573 [ATG16L1] + Atg5 activates Atg3.
- Atg3 activates 126745169 [GABARAP]/126745223 [GABARAP].
- 126743610 [ATG4]/126748222 [ATG4] activates 126745169 [GABARAP]/126745223 [GABARAP].
- 126743610 [ATG4]/126748222 [ATG4] inhibits the complex of 126745169 [GABARAP]/126745223 [GABARAP] + Phosphatidylethanolamine.
- 126741983 [ATG7] activates 126745169 [GABARAP]/126745223 [GABARAP].

[Genes]
- Pi3K59F (126734032): phosphatidylinositol 3-kinase catalytic subunit type 3 isoform X1 [K00914; EC 2.7.1.137]
- mts (126737567): serine/threonine-protein phosphatase 2A catalytic subunit beta isoform [K04382; EC 3.1.3.16]
- Tor (126738051): serine/threonine-protein kinase Tor [K07203; EC 2.7.11.1]
- raptor (126749540): regulatory associated protein of mTOR [K07204]
- Lst8 (126737750): target of rapamycin complex subunit LST8 [K08266]
- Atg1 (126746951): serine/threonine-protein kinase ULK2 isoform X1 [K08269; EC 2.7.11.1]
- 126739990: autophagy-related protein 13 [K08331]
- Vps15 (126741077): phosphoinositide 3-kinase regulatory subunit 4 [K08333; EC 2.7.11.1]
- 126744376: beclin [K08334]
- 126741983: ubiquitin-like modifier-activating enzyme ATG7 [K08337]
- Atg5 (126734425): autophagy-related protein 5 [K08339]
- 126745169: gamma-aminobutyric acid receptor-associated protein-like [K08341]
- 126745223: gamma-aminobutyric acid receptor-associated protein [K08341]
- 126743610: cysteine protease ATG4B [K08342; EC 3.4.22.-]
- 126748222: cysteine protease atg4da [K08342; EC 3.4.22.-]
- Atg3 (126745873): ubiquitin-like-conjugating enzyme ATG3 [K08343]
- Tap42 (126747116): immunoglobulin-binding protein 1 [K17606]
- 126740144: ubiquitin-like-conjugating enzyme ATG10 [K17888]
- 126741573: autophagy-related protein 16-1 [K17890]
- 126734817: autophagy-related protein 2 [K17906]
- Atg9 (126739138): autophagy-related protein 9 [K17907]
- 126744937: autophagy-related protein 18 [K17908]
- Atg101 (126746985): autophagy-related protein 101 [K19730]
